Sphingolipid metabolism in Gossypium klotzschianum

Class: Lipid metabolism. Proteins placed by automatic annotation (unreviewed entries).

Member: serine C-palmitoyltransferase (EC 2.3.1.50). Genes: Goklo_009148 (A0A7J8V200)
  L-serine + hexadecanoyl-CoA + H(+) = 3-oxosphinganine + CO2 + CoA [RHEA:14761]
Other members. Genes: Goklo_010006 (A0A7J8V4L2), Goklo_005959 (A0A7J8VFV8)
